Pathway: Colorectal cancer - Carlito syrichta (Philippine tarsier)
KEGG pathway csyr05210
Organism: Carlito syrichta (Philippine tarsier) (Eukaryotes > Animals > Mammals > Primates)
The steps and any description are KEGG's general ones. This genome's genes are matched to them by orthology.
Class: Human Diseases > Cancer: specific types

Colorectal cancer (CRC) is the second largest cause of cancer-related deaths in Western countries. CRC arises from the colorectal epithelium as a result of the accumulation of genetic alterations in defined oncogenes and tumour suppressor genes (TSG). Two major mechanisms of genomic instability have been identified in sporadic CRC progression. The first, known as chromosomal instability (CIN), results from a series of genetic changes that involve the activation of oncogenes such as K-ras and inactivation of TSG such as p53, DCC/Smad4, and APC. The second, known as microsatellite instability (MSI), results from inactivation of the DNA mismatch repair genes MLH1 and/or MSH2 by hypermethylation of their promoter, and secondary mutation of genes with coding microsatellites, such as transforming growth factor receptor II (TGF-RII) and BAX. Hereditary syndromes have germline mutations in specific genes (mutation in the tumour suppressor gene APC on chromosome 5q in FAP, mutated DNA mismatch repair genes in HNPCC).

## Interactions and regulation (reference wiring, genes placed by orthology)
- Key: -> activation, -| inhibition, => induced expression, =| repressed expression, --- binding, -+- dissociation, ..> indirect effect, -/- lost interaction, ... state change.
- GSK3B -/- CTNNB1
- CTNNB1 -> TCF7 group (TCF7, TCF7L2, LEF1, 103266761 [TCF7L1])
- TCF7 group => BIRC5; MYC; CCND1
- KRAS -> PIK3CD group (PIK3CD, PIK3CA, PIK3CB, PIK3R1, PIK3R3); BRAF/RAF1/ARAF; RALGDS
- PIK3CD group -> AKT1/AKT2/103254239 [AKT]
- AKT1/AKT2/103254239 [AKT] phosphorylates GSK3B and CASP9
- BRAF/RAF1/ARAF phosphorylates MAP2K1/103251709 [MAP2K2]
- MAP2K1/103251709 [MAP2K2] phosphorylates MAPK1/MAPK3
- MAPK1/MAPK3 phosphorylates JUN, FOS and MYC
- MYC => CCND1
- FOS => CCND1
- JUN => CCND1
- RALGDS -> RALA/RALB
- RALA/RALB -> RAC1 group (RAC1, RAC2, RAC3, RHOA, 103264336 [RAC1], 103253660 [RHOA])
- RAC1 group -> MAPK9/MAPK10/MAPK8
- the complex of TGFBR1 + TGFBR2 -/- SMAD3/103255534 [SMAD2]
- SMAD3/103255534 [SMAD2] --- SMAD4
- 103257846 [CASP3] -> DCC
- DCC -/- the complex of CASP9 + APPL1
- the complex of CASP9 + APPL1 -/- 103257846 [CASP3]
- BAX -| BCL2
- EGF -> EGFR
- EGFR -> GRB2
- EGFR -> PIK3CD group (indirect effect)
- GRB2 -> SOS1/SOS2
- SOS1/SOS2 -> HRAS/KRAS/NRAS
- HRAS/KRAS/NRAS -> BRAF/RAF1/ARAF
- BRAF/RAF1/ARAF -> MAP2K1/103251709 [MAP2K2] (phosphorylation)
- MAP2K1/103251709 [MAP2K2] -> MAPK1/MAPK3 (phosphorylation)
- PIK3CD group -> Phosphatidylinositol-3,4,5-trisphosphate
- Phosphatidylinositol-3,4,5-trisphosphate -> AKT1/AKT2/103254239 [AKT]
- AKT1/AKT2/103254239 [AKT] -> MTOR
- MTOR -> RPS6KB2/RPS6KB1
- BCL2L11 -| BCL2
- TP53 -/- CDKN1A; 103266579 [GADD45]; BAX; BAK1; DDB2; POLK
- EREG -> EGFR
- AREG -> EGFR

## Genes
- PIK3CD (103251553): phosphatidylinositol 4,5-bisphosphate 3-kinase catalytic subunit delta isoform isoform X1 [K00922; EC 2.7.1.153]
- PIK3CA (103266233): phosphatidylinositol 4,5-bisphosphate 3-kinase catalytic subunit alpha isoform [K00922; EC 2.7.1.153]
- PIK3CB (103276054): phosphatidylinositol 4,5-bisphosphate 3-kinase catalytic subunit beta isoform isoform X2 [K00922; EC 2.7.1.153]
- APC (103263000): adenomatous polyposis coli protein isoform X2 [K02085]
- CTNNB1 (103258755): catenin beta-1 isoform X1 [K02105]
- AXIN1 (103270394): axin-1 [K02157]
- BAX (103256231): apoptosis regulator BAX isoform X1 [K02159]
- BCL2 (103274703): apoptosis regulator Bcl-2 [K02161]
- 103257846: caspase-3 [K02187; EC 3.4.22.56]
- TCF7 (103268315): transcription factor 7 isoform X4 [K02620]
- PIK3R1 (103262537): phosphatidylinositol 3-kinase regulatory subunit alpha isoform X2 [K02649]
- PIK3R3 (103272136): phosphatidylinositol 3-kinase regulatory subunit gamma isoform X2 [K02649]
- HRAS (103250130): GTPase HRas isoform X1 [K02833]
- GSK3B (103258382): glycogen synthase kinase-3 beta [K03083; EC 2.7.11.26]
- SOS1 (103270607): son of sevenless homolog 1 isoform X1 [K03099]
- SOS2 (103276422): son of sevenless homolog 2 isoform X2 [K03099]
- POLK (103253831): DNA polymerase kappa [K03511; EC 2.7.7.7]
- EGF (103267942): LOW QUALITY PROTEIN: pro-epidermal growth factor [K04357]
- EGFR (103268107): epidermal growth factor receptor [K04361; EC 2.7.10.1]
- GRB2 (103275922): growth factor receptor-bound protein 2 isoform X1 [K04364]
- BRAF (103271179): serine/threonine-protein kinase B-raf [K04365; EC 2.7.11.1]
- RAF1 (103263745): RAF proto-oncogene serine/threonine-protein kinase isoform X3 [K04366; EC 2.7.11.1]
- MAP2K1 (103277453): dual specificity mitogen-activated protein kinase kinase 1 [K04368; EC 2.7.12.2]
- 103251709: dual specificity mitogen-activated protein kinase kinase 2 [K04369; EC 2.7.12.2]
- MAPK1 (103265435): mitogen-activated protein kinase 1 isoform X1 [K04371; EC 2.7.11.24]
- MAPK3 (103274188): mitogen-activated protein kinase 3 [K04371; EC 2.7.11.24]
- MYC (103264057): myc proto-oncogene protein [K04377]
- FOS (103266527): proto-oncogene c-Fos [K04379]
- AXIN2 (103252794): axin-2 [K04385]
- TGFBR2 (103261716): TGF-beta receptor type-2 [K04388; EC 2.7.11.30]
- 103264336: ras-related C3 botulinum toxin substrate 1 [K04392]
- RAC1 (103273938): ras-related C3 botulinum toxin substrate 1 [K04392]
- CASP9 (103260483): caspase-9 [K04399; EC 3.4.22.62]
- 103266579: growth arrest and DNA damage-inducible protein GADD45 alpha-like [K04402]
- MAPK9 (103252280): mitogen-activated protein kinase 9 isoform X1 [K04440; EC 2.7.11.24]
- MAPK10 (103255312): mitogen-activated protein kinase 10 isoform X1 [K04440; EC 2.7.11.24]
- MAPK8 (103272968): mitogen-activated protein kinase 8 isoform X5 [K04440; EC 2.7.11.24]
- JUN (103274529): transcription factor AP-1 [K04448]
- TP53 (103264637): cellular tumor antigen p53 [K04451]
- 103254239: RAC-gamma serine/threonine-protein kinase [K04456; EC 2.7.11.1]
- AKT1 (103257728): LOW QUALITY PROTEIN: RAC-alpha serine/threonine-protein kinase [K04456; EC 2.7.11.1]
- AKT2 (103263958): RAC-beta serine/threonine-protein kinase [K04456; EC 2.7.11.1]
- 103266761: transcription factor 7-like 1 [K04490]
- TCF7L2 (103256089): transcription factor 7-like 2 isoform X3 [K04491]
- LEF1 (103252452): lymphoid enhancer-binding factor 1 isoform X2 [K04492]
- 103255534: mothers against decapentaplegic homolog 2 [K04500]
- SMAD4 (103257913): LOW QUALITY PROTEIN: mothers against decapentaplegic homolog 4 [K04501]
- CCND1 (103252197): G1/S-specific cyclin-D1 [K04503]
- RHOA (103250976): transforming protein RhoA isoform X1 [K04513]
- 103253660: transforming protein RhoA-like [K04513]
- TGFBR1 (103253382): TGF-beta receptor type-1 [K04674; EC 2.7.11.30]
- RPS6KB2 (103251539): ribosomal protein S6 kinase beta-2 [K04688; EC 2.7.11.1]
- RPS6KB1 (103273417): ribosomal protein S6 kinase beta-1 isoform X1 [K04688; EC 2.7.11.1]
- CDKN1A (103266974): cyclin-dependent kinase inhibitor 1 [K06625]
- DCC (103255886): deleted in colorectal carcinoma [K06765]
- MTOR (103272291): serine/threonine-protein kinase mTOR [K07203; EC 2.7.11.1]
- KRAS (103263630): GTPase KRas isoform X2 [K07827]
- NRAS (103259236): GTPase NRas [K07828]
- RALA (103257210): ras-related protein Ral-A [K07834]
- RALB (103259987): Ras-related protein Ral-B [K07835]
- RAC2 (103258883): ras-related C3 botulinum toxin substrate 2 isoform X1 [K07860]
- RAC3 (103251325): ras-related C3 botulinum toxin substrate 3 [K07861]
- BIRC5 (103262808): baculoviral IAP repeat-containing protein 5 isoform X1 [K08731]
- RALGDS (103250925): ral guanine nucleotide dissociation stimulator [K08732]
- APPL1 (103274291): DCC-interacting protein 13 alpha [K08733]
- MLH1 (103263598): DNA mismatch repair protein Mlh1 isoform X1 [K08734]
- MSH2 (103274425): DNA mismatch repair protein Msh2 [K08735]
- MSH3 (103249660): DNA mismatch repair protein Msh3 [K08736]
- MSH6 (103273070): DNA mismatch repair protein Msh6 isoform X1 [K08737]
- 103255326: cytochrome c [K08738]
- 103274909: cytochrome c [K08738]
- 110596190: cytochrome c [K08738]
- ARAF (103270865): serine/threonine-protein kinase A-Raf isoform X1 [K08845; EC 2.7.11.1]
- AREG (103258902): amphiregulin [K09782]
- EREG (103258901): epiregulin [K09784]
- DDB2 (103261208): DNA damage-binding protein 2 isoform X1 [K10140]
- TGFB1 (103254633): transforming growth factor beta-1 [K13375]
- TGFB2 (103254860): transforming growth factor beta-2 isoform X1 [K13376]
- TGFB3 (103260508): transforming growth factor beta-3 [K13377]
- BAK1 (103262464): bcl-2 homologous antagonist/killer [K14021]
- BCL2L11 (103255208): bcl-2-like protein 11 isoform X1 [K16341]
- SMAD3 (103267025): mothers against decapentaplegic homolog 3 isoform X1 [K23605]
